Galactose metabolism in Oricola cellulosilytica

Class: Carbohydrate metabolism. Proteins placed by automatic annotation (unreviewed entries).

Member: UDP-glucose 4-epimerase (EC 5.1.3.2). Genes: galE (E0D97_09880, A0A4R0PAV5)
  UDP-alpha-D-glucose = UDP-alpha-D-galactose [RHEA:22168]
